Organism: Musa acuminata
Source: MapMan bin assignment (PLAZA 5.0)

Genes assigned to this bin (1):
- Ma02_g15750

MapMan bin: Protein biosynthesis > ribosome biogenesis > small ribosomal subunit (SSU) > SSU processome > pre-40S ribosomal subunit nuclear assembly > UtpB module > assembly factor (UTP6)
Identifier: 17.1.3.2.1.3.6
Parent bin: Protein biosynthesis > ribosome biogenesis > small ribosomal subunit (SSU) > SSU processome > pre-40S ribosomal subunit nuclear assembly > UtpB module
